Phosphotransferase system (PTS) - Nguyenibacter sp. L1
KEGG pathway ngu02060
Organism: Nguyenibacter sp. L1 (Prokaryotes > Bacteria > Alphaproteobacteria > Nguyenibacter)
The steps and any description are KEGG's general ones. This genome's genes are matched to them by orthology.
Class: Environmental Information Processing > Membrane transport

## Interactions and regulation (reference wiring, genes placed by orthology)
- ptsP activates QN315_11315 [ptsH] by phosphorylation.
- QN315_11315 [ptsH] activates QN315_11310 [manXa] by phosphorylation.
- QN315_11310 [manXa] is linked to D-Mannose 6-phosphate (relation type not given).
- ptsP activates dhaM/QN315_11315 [ptsH] by phosphorylation.
- D-Mannose is linked to QN315_11310 [manXa] (relation type not given).

## Genes
- ptsP (QN315_11320): phosphoenolpyruvate--protein phosphotransferase [K08483; EC 2.7.3.9]
- QN315_11315: HPr family phosphocarrier protein [K02784]
- QN315_11310: PTS sugar transporter subunit IIA [K02793; EC 2.7.1.191]
- dhaM (QN315_04620): dihydroxyacetone kinase phosphoryl donor subunit DhaM [K23993; EC 2.7.3.9, 2.7.1.202]
